Ubiquinone biosynthesis in Gilliamella apicola wkB1

Genome GCF_000599985.1 (Gammaproteobacteria); 6 of 9 orthologous groups present.

- UbiA, 4-hydroxybenzoate polyprenyltransferase (COG0382; EC 2.5.1.39): GAPWK_RS12810 (WP_025316614.1, 276 aa)
- UbiD, 3-polyprenyl-4-hydroxybenzoate decarboxylase catalytic subunit (COG0043; EC 4.1.1.98): GAPWK_RS08940 (WP_025315891.1, 492 aa), GAPWK_RS11965 (WP_025316460.1, 488 aa)
- UbiX, 3-polyprenyl-4-hydroxybenzoate decarboxylase partner subunit (COG0163; EC 2.5.1.129): GAPWK_RS08935 (WP_080692478.1, 197 aa)
- UbiH, 2-polyprenyl-6-methoxyphenol hydroxylase (COG0654; EC 1.14.13.240): GAPWK_RS10365 (WP_025316158.1, 394 aa)
- AarF, Probable protein kinase of UbiI (COG0661): GAPWK_RS10720 (WP_110287269.1, 513 aa)
- UbiG, 2-polyprenyl-6-hydroxyphenol methylase (COG2227; EC 2.1.1.222): GAPWK_RS09170 (WP_025315936.1, 236 aa)
Not found in this genome: UbiC (COG3161), COQ7 (COG2941), COQ4 (COG5031)
